Ubiquinone and other terpenoid-quinone biosynthesis in Candidatus Jidaibacter acanthamoebae
Subsystem of 86105.3 (emmamglass/ProbioticsAndWomensHealth), a genome-scale metabolic model of Candidatus Jidaibacter acanthamoebae. It holds 17 reactions and 11 genes.
The model file names no subsystems; reactions are grouped by the subsystem or pathway that their identifiers have in BiGG, VMH, KEGG or MetaCyc, so a group may be only a fragment of its pathway.
Gene identifiers with a prefix, such as eaa:I862_00705, appear to be sequence matches in KEGG and can belong to other species.

- S-Adenosyl-L-methionine + 2-Octaprenyl-3-methyl-5-hydroxy-6-methoxy-1,4-benzoquinone <-> Ubiquinone-8 + S-Adenosyl-homocysteine + 3 H+ in the cytosol. R05614 (EC 2.1.1.64), encoded by eaa:I862_00705 or bhy:BHWA1_00423.
- 2-Octaprenyl-6-hydroxyphenol + S-Adenosyl-L-methionine <-> 2-Octaprenyl-6-methoxyphenol + S-Adenosyl-homocysteine + H+ in the cytosol. S-Adenosyl-L-Methionine:3-(All-Trans-Octaprenyl)Benzene-1,2-Diol 2-O-Methyltransferase (EC 2.1.1.222), encoded by eaa:I862_00705 or bhy:BHWA1_00423.
- 3-Polyprenylcatechol + S-Adenosyl-L-methionine <-> 2-Polyprenyl-6-methoxyphenol + S-Adenosyl-homocysteine + H+ in the cytosol. S-Adenosyl-L-Methionine:3-Polyprenylcatechol 1-O-Methyltransferase; (EC 2.1.1.-, 2.1.1.222), encoded by eaa:I862_00705 or bhy:BHWA1_00423.
- S-Adenosyl-L-methionine + 2-Polyprenyl-3-methyl-5-hydroxy-6-methoxy-1,4-benzoquinone <-> S-Adenosyl-homocysteine + Q in the cytosol. R08781 (EC 2.1.1.114, 2.1.1.64), encoded by eaa:I862_00705 or bhy:BHWA1_00423.
- S-Adenosyl-L-methionine + 2-Polyprenyl-6-methoxy-1,4-benzoquinone <-> 2-Polyprenyl-3-methyl-6-methoxy-1,4-benzoquinone + S-Adenosyl-homocysteine + H+ in the cytosol. R08774 (EC 2.1.1.201), encoded by str:Sterm_1867 or eaa:I862_03080.
- 2dmmq7 + S-Adenosyl-L-methionine <-> S-Adenosyl-homocysteine + H+ + mql7 in the cytosol. S-Adenosyl-L-Methione:Demethylmenaquinone Methyltransferase (EC 2.1.1.163), encoded by str:Sterm_1867 or eaa:I862_03080.
- Demethylmenaquinol + S-Adenosyl-L-methionine <-> S-Adenosyl-homocysteine + H+ + Menaquinol in the cytosol. S-adenosyl-L-methione:demethylmenaquinol methyltransferase (EC 2.1.1.163), encoded by str:Sterm_1867 or eaa:I862_03080.
- mql7 + NADH + H+ <-> Menaquinol + NAD in the cytosol. Nadh:Menaquinone Oxidoreductase (EC 1.6.5.2), encoded by eaa:I862_01535 or eaa:I862_06650.
- 2-Polyprenyl-3-methyl-6-methoxy-1,4-benzoquinone + NADPH + O2 <-> 2-Polyprenyl-3-methyl-5-hydroxy-6-methoxy-1,4-benzoquinone + H2O + NADP in the cytosol. R08775 (EC 1.14.13.-), encoded by eaa:I862_00465.
- O2 + 2-Polyprenyl-6-methoxyphenol <-> 2-Polyprenyl-6-methoxy-1,4-benzoquinone + H2O in the cytosol. R08773 (EC 1.14.13.-), encoded by eaa:I862_02595.
- L-Tyrosine + 2-Oxoglutarate <-> p-hydroxyphenylpyruvate + L-Glutamate in the cytosol. Tyrosine Transaminase (EC 2.6.1.1, 2.6.1.5, 2.6.1.57), encoded by mdv:C5Q96_00430 or eaa:I862_06270.
- O2 + p-hydroxyphenylpyruvate -> Homogentisate + CO2 in the cytosol. 4-Hydroxyphenylpyruvate Dioxygenase (EC 1.13.11.27), no gene assigned.
- 2-Octaprenyl-6-methoxy-1,4-benzoquinone + S-Adenosyl-L-methionine -> 2-Octaprenyl-3-methyl-6-methoxy-1,4-benzoquinone + S-Adenosyl-homocysteine + H+ in the cytosol. rxn03397_c (EC 2.1.1.201), encoded by str:Sterm_1867 or eaa:I862_03080.
- Demethylphylloquinone + S-Adenosyl-L-methionine -> Vitamin K1 + S-Adenosyl-homocysteine + H+ in the cytosol. rxn04674 (EC 2.1.1.163), encoded by str:Sterm_1867 or eaa:I862_03080.
- 4-Hydroxybenzoate + all-trans-Hexaprenyl diphosphate -> 3-Hexaprenyl-4-hydroxybenzoate + PPi + H+ in the cytosol. R05616 (EC 2.5.1.-, 2.5.1.39), encoded by eaa:I862_06750.
- Polyprenyl diphosphate + 4-Hydroxybenzoate <-> 4-Hydroxy-3-polyprenylbenzoate + PPi + H+ in the cytosol. Polyisopentenylpyrolinate:4-hydroxybenzoate nonaprenyltransferase (EC 2.5.1.-, 2.5.1.39), encoded by eaa:I862_06750.
- Solanesyl diphosphate + 4-Hydroxybenzoate -> Nonaprenyl-4-hydroxybenzoate + PPi + H+ in the cytosol. 4-hydroxybenzoate nonaprenyltransferase (EC 2.5.1.39), encoded by eaa:I862_06750.

Genes: eaa:I862_01535, eaa:I862_06650, eaa:I862_00465, eaa:I862_00705, bhy:BHWA1_00423, eaa:I862_02595, mdv:C5Q96_00430, eaa:I862_06270, str:Sterm_1867, eaa:I862_03080, eaa:I862_06750